# Spliceosome - Acropora millepora
KEGG pathway amil03040
Organism: Acropora millepora (Eukaryotes > Animals > other Eumetazoa > Cnidarians)
Derived from the reference map by orthology, which does not show that the pathway is active here.
Class: Genetic Information Processing > Transcription

[Genes]
  114960586: heat shock cognate 71 kDa protein-like [K03283]
  114960603: heat shock cognate 71 kDa protein-like [K03283]
  114960605: heat shock cognate 71 kDa protein-like [K03283]
  114970286: heat shock cognate 71 kDa protein-like [K03283]
  114974793: heat shock protein 68-like [K03283]
  114975681: SNW domain-containing protein 1-like [K06063]
  114961833: peptidyl-prolyl cis-trans isomerase E-like [K09564; EC 5.2.1.8]
  114954767: peptidyl-prolyl cis-trans isomerase H-like [K09567; EC 5.2.1.8]
  114960444: pre-mRNA-processing factor 19-like [K10599; EC 2.3.2.27]
  114968644: small nuclear ribonucleoprotein-associated protein B'-like [K11086]
  114970256: small nuclear ribonucleoprotein Sm D1-like [K11087]
  114960147: small nuclear ribonucleoprotein Sm D3-like [K11088]
  114952891: U2 small nuclear ribonucleoprotein A'-like [K11092]
  114956890: U1 small nuclear ribonucleoprotein 70 kDa-like [K11093]
  114963428: U11/U12 small nuclear ribonucleoprotein 35 kDa protein-like [K11093]
  114955076: U1 small nuclear ribonucleoprotein A-like [K11094]
  114954500: LOW QUALITY PROTEIN: U1 small nuclear ribonucleoprotein C-like [K11095]
  114956426: small nuclear ribonucleoprotein Sm D2 [K11096]
  114957436: small nuclear ribonucleoprotein E-like [K11097]
  114953684: small nuclear ribonucleoprotein F [K11098]
  114948107: U4/U6.U5 tri-snRNP-associated protein 1-like [K11984]
  114961174: U6 snRNA-associated Sm-like protein LSm2 [K12621]
  114965908: U6 snRNA-associated Sm-like protein LSm3 [K12622]
  114952928: U6 snRNA-associated Sm-like protein LSm4 [K12623]
  114947562: U6 snRNA-associated Sm-like protein LSm5 [K12624]
  114968328: U6 snRNA-associated Sm-like protein LSm6 [K12625]
  114975943: U6 snRNA-associated Sm-like protein LSm7 [K12626]
  114959154: U6 snRNA-associated Sm-like protein LSm8 [K12627]
  114962910: U4/U6 small nuclear ribonucleoprotein Prp4-like isoform X1 [K12662]
  114950283: peptidyl-prolyl cis-trans isomerase-like 1 [K12733; EC 5.2.1.8]
  122958906: peptidyl-prolyl cis-trans isomerase-like 1 [K12733; EC 5.2.1.8]
  114953014: heterogeneous nuclear ribonucleoprotein A1-like isoform X1 [K12741]
  114958862: heterogeneous nuclear ribonucleoprotein A0-like [K12741]
  114975102: heterogeneous nuclear ribonucleoprotein A3-like [K12741]
  114946940: probable ATP-dependent RNA helicase DDX46 [K12811; EC 5.6.2.7]
  114953048: spliceosome RNA helicase Ddx39b [K12812; EC 5.6.2.7]
  114965855: pre-mRNA-splicing factor ATP-dependent RNA helicase DHX16-like [K12813; EC 5.6.2.6]
  114960828: pre-mRNA-splicing factor ATP-dependent RNA helicase PRP16-like isoform X1 [K12815; EC 5.6.2.6]
  114977466: pre-mRNA-processing factor 17-like [K12816]
  114969057: pre-mRNA-splicing factor 18-like [K12817]
  114966497: ATP-dependent RNA helicase DEAH12, chloroplastic-like isoform X1 [K12818; EC 5.6.2.6]
  114966498: ATP-dependent RNA helicase DEAH12, chloroplastic-like [K12818; EC 5.6.2.6]
  114966555: ATP-dependent RNA helicase DHX8-like [K12818; EC 5.6.2.6]
  122958319: ATP-dependent RNA helicase DEAH12, chloroplastic-like [K12818; EC 5.6.2.6]
  114972905: pre-mRNA-splicing factor SLU7-like isoform X1 [K12819]
  114973410: putative pre-mRNA-splicing factor ATP-dependent RNA helicase PRP1 isoform X1 [K12820; EC 5.6.2.6]
  114965078: pre-mRNA-processing factor 40 homolog B-like [K12821]
  114956367: RNA-binding protein 25-like [K12822]
  114977601: transcription elongation regulator 1-like [K12824]
  114964260: LOW QUALITY PROTEIN: splicing factor 3A subunit 1-like [K12825]
  114975811: splicing factor 3A subunit 2-like [K12826]
  114961390: splicing factor 3A subunit 3-like [K12827]
  114965239: splicing factor 3B subunit 1-like [K12828]
  114967250: splicing factor 3B subunit 2-like [K12829]
  114965162: LOW QUALITY PROTEIN: splicing factor 3B subunit 3-like [K12830]
  114954793: splicing factor 3B subunit 4-like [K12831]
  114959321: splicing factor 3B subunit 5-like [K12832]
  114963845: splicing factor 3B subunit 6-like [K12833]
  114958224: PHD finger-like domain-containing protein 5A [K12834]
  114955302: ATP-dependent RNA helicase DDX42-like [K12835; EC 5.6.2.7]
  114953907: splicing factor U2AF 26 kDa subunit-like isoform X1 [K12836]
  114958298: splicing factor U2AF 50 kDa subunit-like [K12837]
  114972563: poly(U)-binding-splicing factor PUF60-like isoform X1 [K12838]
  114968932: survival of motor neuron-related-splicing factor 30-like [K12839]
  114976499: splicing factor 45-like [K12840]
  114971672: LOW QUALITY PROTEIN: calcium homeostasis endoplasmic reticulum protein-like [K12841]
  114953980: U2 snRNP-associated SURP motif-containing protein-like [K12842]
  114976163: U4/U6 small nuclear ribonucleoprotein Prp3-like [K12843]
  114956422: U4/U6 small nuclear ribonucleoprotein Prp31-like [K12844]
  114956675: NHP2-like protein 1 [K12845]
  114961753: U4/U6.U5 small nuclear ribonucleoprotein 27 kDa protein-like [K12846]
  114955109: U4/U6.U5 tri-snRNP-associated protein 2-like [K12847]
  114975745: zinc finger matrin-type protein 2-like [K12848]
  122961933: zinc finger matrin-type protein 2-like [K12848]
  114961425: pre-mRNA-splicing factor 38A-like [K12849]
  114964791: pre-mRNA-splicing factor 38B-like [K12850]
  114972305: LOW QUALITY PROTEIN: 116 kDa U5 small nuclear ribonucleoprotein component-like [K12852]
  114972697: U5 small nuclear ribonucleoprotein 200 kDa helicase-like [K12854; EC 5.6.2.6]
  114975440: LOW QUALITY PROTEIN: pre-mRNA-processing factor 6-like [K12855]
  114961045: pre-mRNA-processing-splicing factor 8 [K12856]
  114961260: U5 small nuclear ribonucleoprotein 40 kDa protein-like [K12857]
  114955193: probable ATP-dependent RNA helicase DDX23 [K12858; EC 5.6.2.7]
  114960313: thioredoxin-like protein 4A [K12859]
  114961997: cell division cycle 5-related protein-like [K12860]
  114950212: pre-mRNA-splicing factor SPF27-like [K12861]
  114961924: pre-mRNA-splicing factor SPF27-like [K12861]
  114976789: pleiotropic regulator 1-like [K12862]
  114952962: spliceosome-associated protein CWC15 homolog [K12863]
  114957745: beta-catenin-like protein 1 [K12864]
  114976500: polyglutamine-binding protein 1-like [K12865]
  114959283: WW domain-binding protein 11-like [K12866]
  114961117: pre-mRNA-splicing factor SYF1-like [K12867]
  114954666: pre-mRNA-splicing factor SYF2-like isoform X1 [K12868]
  114961716: crooked neck-like protein 1 [K12869]
  114953734: pre-mRNA-splicing factor ISY1 homolog [K12870]
  114947050: coiled-coil domain-containing protein 12-like isoform X1 [K12871]
  114960424: pre-mRNA-splicing factor RBM22-like [K12872]
  114972579: protein BUD31 homolog [K12873]
  114966663: RNA helicase aquarius-like [K12874]
  114962102: apoptotic chromatin condensation inducer in the nucleus-like [K12875]
  114953857: RNA-binding protein 8A-like [K12876]
  114956207: protein mago nashi homolog [K12877]
  114968980: THO complex subunit 1-like isoform X1 [K12878]
  114976096: THO complex subunit 2-like [K12879]
  114946973: THO complex subunit 3-like [K12880]
  114956659: aly/REF export factor 2-like isoform X1 [K12881]
  114968447: nuclear cap-binding protein subunit 1-like isoform X1 [K12882]
  114971431: nuclear cap-binding protein subunit 2-like isoform X1 [K12883]
  114960447: RNA-binding motif protein, X chromosome-like [K12885]
  114954019: heterogeneous nuclear ribonucleoprotein K-like [K12886]
  114960160: LOW QUALITY PROTEIN: serine/arginine-rich splicing factor 1B-like [K12890]
  114958176: serine/arginine-rich splicing factor 2/8 [K12891]
  114960035: probable splicing factor, arginine/serine-rich 6 isoform X1 [K12892]
  114955912: serine/arginine-rich splicing factor 6-like [K12893]
  114959476: serine/arginine-rich splicing factor 6-like isoform X1 [K12893]
  114961979: serine/arginine-rich splicing factor 5-like [K12893]
  114976335: serine/arginine-rich splicing factor 6-like isoform X1 [K12893]
  114963532: probable splicing factor, arginine/serine-rich 6 isoform X1 [K12896]
  114957326: transformer-2 protein homolog beta-like isoform X1 [K12897]
  114976625: serine/arginine-rich splicing factor 10-like isoform X1 [K12900]
  114956592: eukaryotic initiation factor 4A-III [K13025; EC 5.6.2.7]
  114961218: splicing factor 1-like [K13095]
  114957482: RNA-binding protein cabeza-like isoform X1 [K13098]
  114963228: G-patch domain and KOW motifs-containing protein-like isoform X1 [K13101]
  114961985: BUD13 homolog [K13106]
  114961990: BUD13 homolog isoform X1 [K13106]
  114956292: RNA-binding motif protein, X-linked 2-like isoform X1 [K13107]
  114962314: smad nuclear-interacting protein 1-like [K13108]
  114971115: THO complex subunit 5 homolog [K13174]
  114958604: THO complex subunit 6 homolog [K13175]
  114969060: THO complex subunit 7 homolog isoform X1 [K13176]
  114947595: U2 spliceosomal RNA [K14277]
  114954271: U4 spliceosomal RNA [K14278]
  114954272: U4 spliceosomal RNA [K14278]
  114955563: U4 spliceosomal RNA [K14278]
  114955567: U4 spliceosomal RNA [K14278]
  114955569: U4 spliceosomal RNA [K14278]
  114959657: U5 spliceosomal RNA [K14279]
  114959733: U5 spliceosomal RNA [K14279]
  114977813: U5 spliceosomal RNA [K14279]
  114977814: U5 spliceosomal RNA [K14279]
  114977816: U5 spliceosomal RNA [K14279]
  122953049: U5 spliceosomal RNA [K14279]
  122955420: U5 spliceosomal RNA [K14279]
  122955428: U5 spliceosomal RNA [K14279]
  122955430: U5 spliceosomal RNA [K14279]
  114957425: U6 spliceosomal RNA [K14280]
  114960833: retinitis pigmentosa 9 protein homolog [K19604]
  114975313: pre-mRNA-splicing factor CWC25 [K28450]
  114960252: splicing factor YJU2 [K28527]
